# Cell division > cytokinesis > endoplasmic reticulum (ER) reorganisation > ER-tubule curvature-inducing protein (Reticulon)

Organism: Beta vulgaris subsp. vulgaris
Source: MapMan bin assignment (MapMan store resource 534)

Genes assigned to this bin (10):
bv1_003910_jemf, bv2_042700_yrxc, bv3_052970_wcif, bv3_069730_ppkh, bv5_099710_wepq, bv5_126400_pcwo, bv6_142390_kqpa, bv9_203870_ycxw, bv9_220310_yupi, bv9_223870_upwx

Identifier: 13.4.5.1
Parent bin: Cell division > cytokinesis > endoplasmic reticulum (ER) reorganisation
